Organism: Phoenicopterus ruber ruber. Proteins placed by automatic annotation (unreviewed entries).

Member: tRNA(Phe) 7-[(3-amino-3-carboxypropyl)-4-demethylwyosine(37)-N(4)]-methyltransferase (EC 2.1.1.282). Genes: N337_11528 (A0A091U2K4)
  4-demethyl-7-[(3S)-3-amino-3-carboxypropyl]wyosine(37) in tRNA(Phe) + S-adenosyl-L-methionine = 7-[(3S)-3-amino-3-carboxypropyl]wyosine(37) in tRNA(Phe) + S-adenosyl-L-homocysteine + H(+) [RHEA:36635]

Pathway: wybutosine-tRNA(Phe) biosynthesis (trna modification) in Phoenicopterus ruber ruber.
